Organism: Rattus norvegicus (translated from human by orthology)

Regulation collected from pathway and interaction resources:
- E2f4 regulates transcription of [this gene product] [HTRIdb; PMID 17531812]
- Egr1 regulates transcription of [this gene product] [JASPAR, PAZAR, DoRothEA confidence C; PMID 20690147]
- Foxp3 regulates transcription of [this gene product] [HTRIdb; PMID 20554955]
- Binding partners, no direction known: Ewsr1 [HPRD, SPIKE; PMID 16189514, 17145710]; Rcn3 [HPRD, SPIKE; PMID 16189514, 17145710]

Target: A0A8I6ADU8
Identifier: A0A8I6ADU8